L-lysine degradation via saccharopine pathway in Adhaeribacter pallidiroseus

Class: Amino-acid degradation. Proteins placed by automatic annotation (unreviewed entries).

Sub-pathway: glutaryl-CoA from L-lysine
Step 6 of 6: dihydrolipoyllysine-residue succinyltransferase (EC 2.3.1.61). Genes: dlsT (AHMF7616_00233, A0A369Q9T6)
  N(6)-[(R)-dihydrolipoyl]-L-lysyl-[protein] + succinyl-CoA = N(6)-[(R)-S(8)-succinyldihydrolipoyl]-L-lysyl-[protein] + CoA [RHEA:15213]
